EMBL GEMs Clostridium kluyveri DSM 555: Carbohydrates and related molecules
Organism: Clostridium kluyveri DSM 555
4 reactions and 1 gene.
The model file names no subsystems; reactions are grouped by the subsystem or pathway that their identifiers have in BiGG, VMH, KEGG or MetaCyc, so a group may be only a fragment of its pathway.

reaction | equation | compartment | EC | gene rule | PMID
ALDD3: Aldehyde dehydrogenase  propanal  NAD | H2O + NAD+ + Propanal → 2 H+ + NADH + Propionate (n-C3:0) | cytosol | - | WP_012102549.1 | -
ALDD31_1: Aldehyde dehydrogenase  aminoacetaldehyde  NAD | H2O + NAD+ + Aminoacetaldehyde → Glycine + H+ + NADH | cytosol | - | WP_012102549.1 | -
ALDD6: Aldehyde dehydrogenase  hexanal  NAD | H2O + NAD+ + Hexanal → 2 H+ + Hexanoate (n-C6:0) + NADH | cytosol | 1.2.1.3, 1.2.1.36, 1.2.1.48 | WP_012102549.1 | -
MCA: Methyl cis aconitase | 2-Methylcitrate ⇌ Methylisocitrate | cytosol | - | - | -